Organism: Drechmeria coniospora. Proteins placed by automatic annotation (unreviewed entries).

Sub-pathway: 2-oxobutanoate from L-threonine
Step 1 of 1: threonine ammonia-lyase (EC 4.3.1.19). Genes: DCS_04542 (A0A151GKG8)
  L-threonine = 2-oxobutanoate + NH4(+) [RHEA:22108]

Sub-pathway: L-isoleucine from 2-oxobutanoate
Step 1 of 4: acetolactate synthase (EC 2.2.1.6). Genes: DCS_06676 (A0A151GC74)
  2 pyruvate + H(+) = (2S)-2-acetolactate + CO2 [RHEA:25249]
Step 2 of 4: ketol-acid reductoisomerase (NADP(+)) (EC 1.1.1.86); ketol-acid reductoisomerase [NAD(P)(+)] (EC 1.1.1.383). Genes: DCS_01531 (A0A151GTE1)
  (2R)-2,3-dihydroxy-3-methylbutanoate + NADP(+) = (2S)-2-acetolactate + NADPH + H(+) [RHEA:22068]
  (2R,3R)-2,3-dihydroxy-3-methylpentanoate + NADP(+) = (S)-2-ethyl-2-hydroxy-3-oxobutanoate + NADPH + H(+) [RHEA:13493]
Step 3 of 4: dihydroxy-acid dehydratase (EC 4.2.1.9). Genes: DCS_04148 (A0A151GJD1)
  (2R)-2,3-dihydroxy-3-methylbutanoate = 3-methyl-2-oxobutanoate + H2O [RHEA:24809]
  (2R,3R)-2,3-dihydroxy-3-methylpentanoate = (S)-3-methyl-2-oxopentanoate + H2O [RHEA:27694]
Step 3 of 4: dihydroxy-acid dehydratase (EC 4.2.1.9). Genes: DCS_03601 (A0A151GHP5)
  (2R,3R)-2,3-dihydroxy-3-methylpentanoate = (S)-3-methyl-2-oxopentanoate + H2O [RHEA:27694]
  (2R)-2,3-dihydroxy-3-methylbutanoate = 3-methyl-2-oxobutanoate + H2O [RHEA:24809]

Not placed at a step:
Other members. Genes: DCS_07688 (A0A151GF49)

Pathway: L-isoleucine biosynthesis (amino-acid biosynthesis) in Drechmeria coniospora.
